Organism: Stutzerimonas zhaodongensis. Proteins placed by automatic annotation (unreviewed entries).

Sub-pathway: protoheme from protoporphyrin-IX
Step 1 of 1: protoporphyrin ferrochelatase (EC 4.98.1.1); coproporphyrin ferrochelatase (EC 4.99.1.9). Genes: hemH (EA797_15080, A0A3M2HSU3)
  heme b + 2 H(+) = protoporphyrin IX + Fe(2+) [RHEA:22584]
  Fe-coproporphyrin III + 2 H(+) = coproporphyrin III + Fe(2+) [RHEA:49572]

Not placed at a step:
Other members. Genes: EA797_16220 (A0A3M2HRJ1)

Pathway: protoheme biosynthesis (porphyrin-containing compound metabolism) in Stutzerimonas zhaodongensis.
